Histidine biosynthesis in Frankia alni ACN14a

Genome GCF_000058485.1 (Actinomycetota); 10 of 11 orthologous groups present.

- PrsA, Phosphoribosylpyrophosphate synthetase (COG0462; EC 2.7.6.1): FRAAL_RS15845 (WP_011604764.1, 313 aa), FRAAL_RS27415 (WP_011607331.1, 324 aa)
- HisG, ATP phosphoribosyltransferase (COG0040; EC 2.4.2.17): FRAAL_RS28765 (WP_041939928.1, 282 aa)
- HisI2, Phosphoribosyl-ATP pyrophosphohydrolase (COG0140; EC 3.6.1.31): FRAAL_RS28770 (WP_256804488.1, 154 aa)
- HisI1, Phosphoribosyl-AMP cyclohydrolase (COG0139; EC 3.5.4.19): FRAAL_RS21705 (WP_011606087.1, 132 aa)
- HisA, Phosphoribosylformimino-5-aminoimidazole carboxamide ribonucleotide (ProFAR) isomerase (COG0106; EC 5.3.1.16): FRAAL_RS21725 (WP_041940857.1, 242 aa)
- HisF, Imidazole glycerol-phosphate, synthase subunit (COG0107; EC 4.3.2.10): FRAAL_RS21720 (WP_011606090.1, 254 aa)
- HisH, Imidazole glycerol-phosphate synthase, glutamine amidotransferase subunit (COG0118; EC 4.3.2.10): FRAAL_RS21800 (WP_011606113.1, 209 aa)
- HisB2, Imidazole glycerol-phosphate dehydratase (COG0131; EC 4.2.1.19): FRAAL_RS11890 (WP_041940445.1, 196 aa), FRAAL_RS21805 (WP_011606114.1, 195 aa)
- HisB1/GmhB, Histidinol phosphatase, HAD superfamily (COG0241; EC 3.1.3.15): FRAAL_RS17225 (WP_041939417.1, 212 aa)
- HisD, Histidinol dehydrogenase (COG0141; EC 1.1.1.23): FRAAL_RS21815 (WP_011606116.1, 431 aa)
Not found in this genome: HIS2 (COG1387)
